A KEGG organism pathway
Organism: Hydra vulgaris (swiftwater hydra) (Eukaryotes > Animals > other Eumetazoa > Cnidarians)
Genes are placed on KEGG's reference pathway by orthology. The organism may not use every step.

Reaction sequence 1 (genes listed for only part of it):
1. Acyl-CoA + Acetyl-CoA => 3-Oxoacyl-CoA. Acyl-CoA + Acetyl-CoA <=> CoA + 3-Oxoacyl-CoA (R00391, EC 2.3.1.16). Catalysed by acetyl-CoA acyltransferase 2: LOC100208472 (100208472); acetyl-CoA acyltransferase: LOC100202783 (100202783).
2. 3-Oxoacyl-CoA <=> (3S)-3-Hydroxyacyl-CoA. (3S)-3-Hydroxyacyl-CoA + NAD+ <=> 3-Oxoacyl-CoA + NADH + H+ (R01778, EC 1.1.1.211, 1.1.1.35). Catalysed by 3-hydroxyacyl-CoA dehydrogenase: LOC100198712 (100198712), LOC100214377 (100214377); enoyl-CoA hydratase / long-chain 3-hydroxyacyl-CoA dehydrogenase: LOC100197152 (100197152).
3. (3S)-3-Hydroxyacyl-CoA <=> trans-2,3-Dehydroacyl-CoA. (3S)-3-Hydroxyacyl-CoA <=> trans-2,3-Dehydroacyl-CoA + H2O (R02685, EC 4.2.1.17). Catalysed by enoyl-CoA hydratase: LOC100211063 (100211063); enoyl-CoA hydratase / long-chain 3-hydroxyacyl-CoA dehydrogenase: LOC100197152.
4. trans-2,3-Dehydroacyl-CoA => Acyl-CoA. Reaction R07162. No gene is listed for this step.
5. From the substrate of step 1: Butanoyl-CoA + Acetyl-CoA => 3-Oxohexanoyl-CoA. Acetyl-CoA + Butanoyl-CoA <=> CoA + 3-Oxohexanoyl-CoA (R01177, EC 2.3.1.16). Catalysed by acetyl-CoA acyltransferase 2: LOC100208472; acetyl-CoA acyltransferase: LOC100202783.
6. 3-Oxohexanoyl-CoA <=> (S)-Hydroxyhexanoyl-CoA. (S)-Hydroxyhexanoyl-CoA + NAD+ <=> 3-Oxohexanoyl-CoA + NADH + H+ (R04748, EC 1.1.1.211, 1.1.1.35). Catalysed by 3-hydroxyacyl-CoA dehydrogenase: LOC100198712, LOC100214377; enoyl-CoA hydratase / long-chain 3-hydroxyacyl-CoA dehydrogenase: LOC100197152.
7. (S)-Hydroxyhexanoyl-CoA <=> trans-Hex-2-enoyl-CoA. (S)-Hydroxyhexanoyl-CoA <=> trans-Hex-2-enoyl-CoA + H2O (R04749, EC 4.2.1.17). Catalysed by enoyl-CoA hydratase: LOC100211063; enoyl-CoA hydratase / long-chain 3-hydroxyacyl-CoA dehydrogenase: LOC100197152.
8. trans-Hex-2-enoyl-CoA => Hexanoyl-CoA. Reaction R06985. No gene is listed for this step.
9. Hexanoyl-CoA + Acetyl-CoA => 3-Oxooctanoyl-CoA. Hexanoyl-CoA + Acetyl-CoA <=> CoA + 3-Oxooctanoyl-CoA (R04747, EC 2.3.1.16). Catalysed by acetyl-CoA acyltransferase 2: LOC100208472; acetyl-CoA acyltransferase: LOC100202783.
10. 3-Oxooctanoyl-CoA <=> (S)-3-Hydroxyoctanoyl-CoA. (S)-3-Hydroxyoctanoyl-CoA + NAD+ <=> 3-Oxooctanoyl-CoA + NADH + H+ (R04745, EC 1.1.1.211, 1.1.1.35). Catalysed by 3-hydroxyacyl-CoA dehydrogenase: LOC100198712, LOC100214377; enoyl-CoA hydratase / long-chain 3-hydroxyacyl-CoA dehydrogenase: LOC100197152.
11. (S)-3-Hydroxyoctanoyl-CoA <=> trans-Oct-2-enoyl-CoA. (S)-3-Hydroxyoctanoyl-CoA <=> trans-Oct-2-enoyl-CoA + H2O (R04746, EC 4.2.1.17). Catalysed by enoyl-CoA hydratase: LOC100211063; enoyl-CoA hydratase / long-chain 3-hydroxyacyl-CoA dehydrogenase: LOC100197152.
12. trans-Oct-2-enoyl-CoA => Octanoyl-CoA. Reaction R03776. No gene is listed for this step.
13. Octanoyl-CoA + Acetyl-CoA => 3-Oxodecanoyl-CoA. Octanoyl-CoA + Acetyl-CoA <=> CoA + 3-Oxodecanoyl-CoA (R03778, EC 2.3.1.16). Catalysed by acetyl-CoA acyltransferase 2: LOC100208472; acetyl-CoA acyltransferase: LOC100202783.
14. 3-Oxodecanoyl-CoA <=> (S)-Hydroxydecanoyl-CoA. (S)-Hydroxydecanoyl-CoA + NAD+ <=> 3-Oxodecanoyl-CoA + NADH + H+ (R04743, EC 1.1.1.211, 1.1.1.35). Catalysed by 3-hydroxyacyl-CoA dehydrogenase: LOC100198712, LOC100214377; enoyl-CoA hydratase / long-chain 3-hydroxyacyl-CoA dehydrogenase: LOC100197152.
15. (S)-Hydroxydecanoyl-CoA <=> trans-Dec-2-enoyl-CoA. (S)-Hydroxydecanoyl-CoA <=> trans-Dec-2-enoyl-CoA + H2O (R04744, EC 4.2.1.17). Catalysed by enoyl-CoA hydratase: LOC100211063; enoyl-CoA hydratase / long-chain 3-hydroxyacyl-CoA dehydrogenase: LOC100197152.
16. trans-Dec-2-enoyl-CoA => Decanoyl-CoA. Reaction R04753. No gene is listed for this step.
17. Decanoyl-CoA + Acetyl-CoA => 3-Oxododecanoyl-CoA. Decanoyl-CoA + Acetyl-CoA <=> CoA + 3-Oxododecanoyl-CoA (R04742, EC 2.3.1.16). Catalysed by acetyl-CoA acyltransferase 2: LOC100208472; acetyl-CoA acyltransferase: LOC100202783.
18. 3-Oxododecanoyl-CoA <=> (S)-3-Hydroxydodecanoyl-CoA. (S)-3-Hydroxydodecanoyl-CoA + NAD+ <=> 3-Oxododecanoyl-CoA + NADH + H+ (R04741, EC 1.1.1.211, 1.1.1.35). Catalysed by 3-hydroxyacyl-CoA dehydrogenase: LOC100198712, LOC100214377; enoyl-CoA hydratase / long-chain 3-hydroxyacyl-CoA dehydrogenase: LOC100197152.
19. (S)-3-Hydroxydodecanoyl-CoA <=> 2-trans-Dodecenoyl-CoA. (S)-3-Hydroxydodecanoyl-CoA <=> 2-trans-Dodecenoyl-CoA + H2O (R04170, EC 4.2.1.17). Catalysed by enoyl-CoA hydratase: LOC100211063; enoyl-CoA hydratase / long-chain 3-hydroxyacyl-CoA dehydrogenase: LOC100197152.
20. 2-trans-Dodecenoyl-CoA => Lauroyl-CoA. Reaction R03856. No gene is listed for this step.
21. Lauroyl-CoA + Acetyl-CoA => 3-Oxotetradecanoyl-CoA. Lauroyl-CoA + Acetyl-CoA <=> CoA + 3-Oxotetradecanoyl-CoA (R03858, EC 2.3.1.16). Catalysed by acetyl-CoA acyltransferase 2: LOC100208472; acetyl-CoA acyltransferase: LOC100202783.
22. 3-Oxotetradecanoyl-CoA <=> (S)-3-Hydroxytetradecanoyl-CoA. (S)-3-Hydroxytetradecanoyl-CoA + NAD+ <=> 3-Oxotetradecanoyl-CoA + NADH (R04739, EC 1.1.1.211, 1.1.1.35). Catalysed by 3-hydroxyacyl-CoA dehydrogenase: LOC100198712, LOC100214377; enoyl-CoA hydratase / long-chain 3-hydroxyacyl-CoA dehydrogenase: LOC100197152.
23. (S)-3-Hydroxytetradecanoyl-CoA <=> trans-Tetradec-2-enoyl-CoA. (S)-3-Hydroxytetradecanoyl-CoA <=> trans-Tetradec-2-enoyl-CoA + H2O (R04740, EC 4.2.1.17). Catalysed by enoyl-CoA hydratase: LOC100211063; enoyl-CoA hydratase / long-chain 3-hydroxyacyl-CoA dehydrogenase: LOC100197152.
24. trans-Tetradec-2-enoyl-CoA => Tetradecanoyl-CoA. Reaction R03989. No gene is listed for this step.
25. Tetradecanoyl-CoA + Acetyl-CoA => 3-Oxopalmitoyl-CoA. Tetradecanoyl-CoA + Acetyl-CoA <=> CoA + 3-Oxopalmitoyl-CoA (R03991, EC 2.3.1.16). Catalysed by acetyl-CoA acyltransferase 2: LOC100208472; acetyl-CoA acyltransferase: LOC100202783.
26. 3-Oxopalmitoyl-CoA <=> (S)-3-Hydroxyhexadecanoyl-CoA. (S)-3-Hydroxyhexadecanoyl-CoA + NAD+ <=> 3-Oxopalmitoyl-CoA + NADH + H+ (R04737, EC 1.1.1.211, 1.1.1.35). Catalysed by 3-hydroxyacyl-CoA dehydrogenase: LOC100198712, LOC100214377; enoyl-CoA hydratase / long-chain 3-hydroxyacyl-CoA dehydrogenase: LOC100197152.
27. (S)-3-Hydroxyhexadecanoyl-CoA <=> trans-Hexadec-2-enoyl-CoA. (S)-3-Hydroxyhexadecanoyl-CoA <=> trans-Hexadec-2-enoyl-CoA + H2O (R04738, EC 4.2.1.17). Catalysed by enoyl-CoA hydratase: LOC100211063; enoyl-CoA hydratase / long-chain 3-hydroxyacyl-CoA dehydrogenase: LOC100197152.
28. trans-Hexadec-2-enoyl-CoA => Palmitoyl-CoA. Reaction R01278. No gene is listed for this step.

Further reactions:
- Palmitoyl-CoA => Hexadecanoic acid. Palmitoyl-CoA + H2O <=> CoA + Hexadecanoic acid (R01274, EC 3.1.2.2, 3.1.2.22). Catalysed by acyl-coenzyme A thioesterase 1/2/4: LOC105845289 (105845289); palmitoyl-protein thioesterase: LOC100204442 (100204442), LOC105850867 (105850867).
- Malonyl-CoA + Very-long-chain acyl-CoA => Very-long-chain 3-oxoacyl-CoA. Very-long-chain acyl-CoA + Malonyl-CoA <=> Very-long-chain 3-oxoacyl-CoA + CO2 + CoA (R10825, EC 2.3.1.199). Catalysed by elongation of very long chain fatty acids protein 4: LOC100198256 (100198256), LOC100200336 (100200336), LOC100211332 (100211332).
- Very-long-chain 3-oxoacyl-CoA => Very-long-chain (3R)-3-hydroxyacyl-CoA. Very-long-chain (3R)-3-hydroxyacyl-CoA + NADP+ <=> Very-long-chain 3-oxoacyl-CoA + NADPH + H+ (R10826, EC 1.1.1.330). Catalysed by 17beta-estradiol 17-dehydrogenase / very-long-chain 3-oxoacyl-CoA reductase: LOC100198713 (100198713), LOC100214214 (100214214), LOC101240582 (101240582).
- Very-long-chain (3R)-3-hydroxyacyl-CoA => Very-long-chain trans-2,3-dehydroacyl-CoA. Very-long-chain (3R)-3-hydroxyacyl-CoA <=> Very-long-chain trans-2,3-dehydroacyl-CoA + H2O (R10827, EC 4.2.1.134). Catalysed by very-long-chain (3R)-3-hydroxyacyl-CoA dehydratase: LOC100205849 (100205849), LOC101237619 (101237619).
- Very-long-chain trans-2,3-dehydroacyl-CoA => Long-chain acyl-CoA. Very-long-chain acyl-CoA + NADP+ <=> Very-long-chain trans-2,3-dehydroacyl-CoA + NADPH + H+ (R10828, EC 1.3.1.93). Catalysed by very-long-chain enoyl-CoA reductase: LOC100209541 (100209541).
- Long-chain acyl-CoA => Long-chain fatty acid. Long-chain acyl-CoA + H2O <=> Long-chain fatty acid + CoA (R09450, EC 3.1.2.2). Catalysed by acyl-coenzyme A thioesterase 1/2/4: LOC105845289; acyl-coenzyme A thioesterase THEM4: LOC100214723 (100214723), LOC100214744 (100214744), LOC101238603 (101238603), LOC105843122 (105843122).

The pathway described above: Fatty acid elongation - Hydra vulgaris (swiftwater hydra)
KEGG pathway hmg00062
Class: Metabolism > Lipid metabolism

Modules complete in this genome:
- Fatty acid elongation in endoplasmic reticulum (M00415)
